A KEGG organism pathway
Organism: Herpailurus yagouaroundi (jaguarundi) (Eukaryotes > Animals > Mammals > Carnivora)
Derived from the reference map by orthology, which does not show that the pathway is active here.

## Interactions and regulation (reference wiring, genes placed by orthology)
- 121021858 [MHC2] group (121021858 [MHC2], 121023070 [MHC2], 121026708 [MHC2], 121026710 [MHC2], 121026711 [MHC2], 121029254 [MHC2], 121029256 [MHC2], 121029263 [MHC2], 121029264 [MHC2], 121029266 [MHC2], 121029268 [MHC2], 121029269 [MHC2]) activates 121031448 [TRAV]/121028976 [TRBV].
- CD40LG activates CD40.

## Genes
- TNF (121022312): tumor necrosis factor [K03156]
- CD40 (121012094): tumor necrosis factor receptor superfamily member 5 isoform X1 [K03160]
- CD40LG (121025809): CD40 ligand [K03161]
- IL3 (121010877): interleukin-3 [K04736]
- IL5 (121010680): interleukin-5 [K05428]
- IL4 (121010879): interleukin-4 [K05430]
- IL9 (121010733): interleukin-9 [K05432]
- IL13 (121010681): interleukin-13 isoform X1 [K05435]
- IL10 (121022407): interleukin-10 [K05443]
- 121021858: HLA class II histocompatibility antigen, DR alpha chain [K06752]
- 121023070: HLA class II histocompatibility antigen, DR alpha chain-like [K06752]
- 121026708: DLA class II histocompatibility antigen, DR-1 beta chain-like [K06752]
- 121026710: HLA class II histocompatibility antigen, DR beta 5 chain-like [K06752]
- 121026711: DLA class II histocompatibility antigen, DR-1 beta chain-like [K06752]
- 121029254: DLA class II histocompatibility antigen, DR-1 beta chain-like [K06752]
- 121029256: HLA class II histocompatibility antigen, DO beta chain-like isoform X1 [K06752]
- 121029263: HLA class II histocompatibility antigen, DM beta chain isoform X1 [K06752]
- 121029264: HLA class II histocompatibility antigen, DM alpha chain [K06752]
- 121029266: HLA class II histocompatibility antigen, DO alpha chain [K06752]
- 121029268: HLA class II histocompatibility antigen, DP beta 1 chain [K06752]
- 121029269: LOW QUALITY PROTEIN: HLA class II histocompatibility antigen, DP alpha 1 chain [K06752]
- FCER1G (121015482): high affinity immunoglobulin epsilon receptor subunit gamma [K07983]
- FCER1A (121015537): high affinity immunoglobulin epsilon receptor subunit alpha [K08089]
- 121043361: high affinity immunoglobulin epsilon receptor subunit beta-like [K08090]
- 121043363: membrane-spanning 4-domains subfamily A member 3-like [K08090]
- MS4A2 (121043364): high affinity immunoglobulin epsilon receptor subunit beta [K08090]
- 121043905: membrane-spanning 4-domains subfamily A member 3-like [K08090]
- 121031448: T cell receptor alpha chain V region [K10784]
- 121028976: T-cell receptor beta chain V region [K10785]

The pathway described above: Asthma - Herpailurus yagouaroundi (jaguarundi)
KEGG pathway pyu05310
Class: Human Diseases > Immune disease
